A KEGG organism pathway
Organism: Thermobifida fusca (Prokaryotes > Bacteria > Actinomycetota > Thermobifida)
Derived from the reference map by orthology, which does not show that the pathway is active here.

Reaction sequence 1 (genes listed for only part of it):
Step 1: L-Glutamate => 4-Aminobutanoate. Reaction R00261. No gene is listed for this step.
Step 2: 4-Aminobutanoate <=> Succinate semialdehyde. 4-Aminobutanoate + 2-Oxoglutarate <=> Succinate semialdehyde + L-Glutamate (R01648, EC 2.6.1.19). Catalysed by 4-aminobutyrate aminotransferase: Tfu_0686; 4-aminobutyrate aminotransferase / (S)-3-amino-2-methylpropionate transaminase / 5-aminovalerate transaminase: Tfu_0690.
Step 3: Succinate semialdehyde => Succinate. Succinate semialdehyde + NAD+ + H2O <=> Succinate + NADH + H+ (R00713, EC 1.2.1.16). Catalysed by succinate-semialdehyde dehydrogenase / glutarate-semialdehyde dehydrogenase: Tfu_2590, Tfu_2949. Alternatively: Succinate semialdehyde + NADP+ + H2O <=> Succinate + NADPH + H+ (R00714, EC 1.2.1.16, 1.2.1.79). Catalysed by succinate-semialdehyde dehydrogenase / glutarate-semialdehyde dehydrogenase: Tfu_2590, Tfu_2949.

Further reactions:
  Acetyl-CoA <=> Acetoacetyl-CoA. 2 Acetyl-CoA <=> CoA + Acetoacetyl-CoA (R00238, EC 2.3.1.9). Catalysed by acetyl-CoA C-acetyltransferase: Tfu_0436, Tfu_1520, Tfu_2394.
  Acetoacetate <=> (R)-3-Hydroxybutanoate. (R)-3-Hydroxybutanoate + NAD+ <=> Acetoacetate + NADH + H+ (R01361, EC 1.1.1.30). Catalysed by 3-hydroxybutyrate dehydrogenase: Tfu_0081.
  Acetoacetate => Acetoacetyl-CoA. ATP + Acetoacetate + CoA <=> AMP + Diphosphate + Acetoacetyl-CoA (R01357, EC 6.2.1.16). Catalysed by acetoacetyl-CoA synthetase: Tfu_2245.
  Succinate <=> Fumarate. Quinone + Succinate <=> Hydroquinone + Fumarate (R02164, EC 1.3.5.1). Catalysed by succinate dehydrogenase flavoprotein subunit: Tfu_2452; succinate dehydrogenase iron-sulfur subunit: Tfu_2451; succinate dehydrogenase cytochrome b subunit: Tfu_2453.
  Pyruvate => (S)-2-Acetolactate. (S)-2-Acetolactate + CO2 <=> 2 Pyruvate (R00226, EC 2.2.1.6). Catalysed by acetolactate synthase I/II/III large subunit: Tfu_0611; acetolactate synthase I/III small subunit: Tfu_0612.
  Pyruvate => Acetyl-CoA. 2 Reduced ferredoxin + Acetyl-CoA + CO2 + 2 H+ <=> 2 Oxidized ferredoxin + Pyruvate + CoA (R01196, EC 1.2.7.11). Catalysed by 2-oxoglutarate/2-oxoacid ferredoxin oxidoreductase subunit alpha: Tfu_2674; 2-oxoglutarate/2-oxoacid ferredoxin oxidoreductase subunit beta: Tfu_2675.
  Crotonoyl-CoA <=> (S)-3-Hydroxybutanoyl-CoA. (S)-3-Hydroxybutanoyl-CoA <=> Crotonoyl-CoA + H2O (R03026, EC 4.2.1.17). Catalysed by enoyl-CoA hydratase: Tfu_0067, Tfu_0590.
  (S)-3-Hydroxybutanoyl-CoA <=> Acetoacetyl-CoA. (S)-3-Hydroxybutanoyl-CoA + NADP+ <=> Acetoacetyl-CoA + NADPH + H+ (R01976, EC 1.1.1.157). Catalysed by 3-hydroxybutyryl-CoA dehydrogenase: Tfu_2399.

Name of this pathway: Butanoate metabolism - Thermobifida fusca
KEGG pathway tfu00650
Class: Metabolism > Carbohydrate metabolism
